(R,R)-butane-2,3-diol biosynthesis in Fluviicola taffensis DSM 16823

Class: Polyol metabolism. Proteins placed by automatic annotation (unreviewed entries).

Sub-pathway: (R,R)-butane-2,3-diol from pyruvate
Step 2 of 3: acetolactate decarboxylase (EC 4.1.1.5). Genes: Fluta_2872 (F2IHS3)
  (2S)-2-acetolactate + H(+) = (R)-acetoin + CO2 [RHEA:21580]
